Pathway: ATP-dependent chromatin remodeling - Porcisia hertigi
KEGG pathway phet03082
Organism: Porcisia hertigi (Eukaryotes > Protists > Euglenozoa > Kinetoplasts)
Derived from the reference map by orthology, which does not show that the pathway is active here.
Class: Genetic Information Processing > Chromosome

## Genes
- JKF63_01914 (94288035): RuvB-like protein 1 [K04499; EC 5.6.2.4]
- JKF63_01547 (94287670): ubiquitin carboxyl-terminal hydrolase L5 [K05610; EC 3.4.19.12]
- JKF63_01551 (94287674): ubiquitin carboxyl-terminal hydrolase L5 [K05610; EC 3.4.19.12]
- JKF63_05537 (94291572): ubiquitin carboxyl-terminal hydrolase L5 [K05610; EC 3.4.19.12]
- JKF63_05040 (94291087): histone deacetylase 1/2 [K06067; EC 3.5.1.98]
- JKF63_05618 (94291652): histone deacetylase 1/2 [K06067; EC 3.5.1.98]
- JKF63_05415 (94291452): histone H2A [K11251]
- JKF63_02197 (94288315): SWI/SNF-related matrix-associated actin-dependent regulator of chromatin subfamily A member 5 [K11654; EC 5.6.2.-]
- JKF63_07043 (94293064): zinc finger HIT domain-containing protein 1 [K11663]
